Pathway: ABC transporters - Sinorhizobium medicae
KEGG pathway smd02010
Organism: Sinorhizobium medicae (Prokaryotes > Bacteria > Alphaproteobacteria > Sinorhizobium)
Derived from the reference map by orthology, which does not show that the pathway is active here.
Class: Environmental Information Processing > Membrane transport

## Interactions and regulation (reference wiring, genes placed by orthology)
- Key: -> activation, -| inhibition, => induced expression, =| repressed expression, --- binding, -+- dissociation, ..> indirect effect, -/- lost interaction, ... state change.
- Sulfate/Thiosulfate is linked to the complex of Smed_4541 [cysA] + Smed_4542 [cysW] + Smed_4543 [cysU] + Smed_5896 [cysP] (relation type not given)
- Orthophosphate is linked to the complex of Smed_0122 [pstB] + Smed_0121 [pstA] + Smed_0120 [pstC] + Smed_0119 [pstS] (relation type not given)
- Tungstate is linked to the complex of Smed_5504 [tupC] + Smed_5503 [tupB] + Smed_5505 [tupA] (relation type not given)
- Orthophosphoric monoester is linked to the complex of Smed_4668 [phnC] + Smed_4665 [phnE]/Smed_4666 [phnE] + Smed_4667 [phnD] (relation type not given)
- Capsular polysaccharide is linked to the complex of Smed_5003 [kpsM]/Smed_4994 [kpsM] + Smed_4995 [kpsT] + Smed_4996 [kpsE] (relation type not given)
- Taurine is linked to the complex of Smed_4860 [tauB] + Smed_4861 [tauC] + Smed_4859 [tauA] (relation type not given)
- Alkanesulfonate is linked to the complex of Smed_1128 [ssuB] + Smed_1127 [ssuC] + Smed_1129 [ssuA] (relation type not given)
- Lipo-oligosaccharide is linked to the complex of Smed_6187 [nodI] + Smed_6188 [nodJ] (relation type not given)
- Spermidine/Putrescine is linked to the complex of Smed_3850 [potA]/Smed_2167 [potA] + Smed_2169 [potB]/Smed_3848 [potB] + Smed_2170 [potC]/Smed_3849 [potC] + Smed_0473 [potD]/Smed_2168 [potD]/Smed_3847 [potD] (relation type not given)
- Thiamine is linked to the complex of Smed_3109 [thiQ] + Smed_3108 [thiP] + Smed_3107 [thiB] (relation type not given)
- Fe3+ is linked to the complex of Smed_3754 [afuC] group (Smed_3754 [afuC], Smed_1163 [afuC], Smed_1946 [afuC], Smed_4878 [afuC], Smed_3284 [afuC], Smed_3962 [afuC]) + Smed_3753 [afuB] group (Smed_3753 [afuB], Smed_3963 [afuB], Smed_1947 [afuB], Smed_0317 [afuB], Smed_4879 [afuB]) + Smed_3752 [afuA] group (Smed_3752 [afuA], Smed_3281 [afuA], Smed_3961 [afuA], Smed_4877 [afuA], Smed_1948 [afuA], Smed_0327 [afuA], Smed_3960 [afuA], Smed_4258 [afuA]) (relation type not given)
- Molybdate is linked to the complex of Smed_2823 [modC] + Smed_2822 [modB] + Smed_2821 [modA] (relation type not given)
- L-Cystine is linked to the complex of Smed_3138 [tcyC] + Smed_3137 [tcyB] + Smed_3136 [tcyA] (relation type not given)
- L-Amino acid is linked to the complex of Smed_1105 [aapP] group (Smed_1105 [aapP], Smed_6440 [aapP], Smed_2846 [aapP], Smed_2101 [aapP]) + Smed_2100 [aapM]/Smed_1106 [aapM]/Smed_6439 [aapM] + Smed_1107 [aapQ]/Smed_6438 [aapQ]/Smed_2099 [aapQ] + Smed_1108 [aapJ]/Smed_2579 [aapJ]/Smed_2098 [aapJ] (relation type not given)
- Lipoprotein is linked to the complex of Smed_3747 [lolD]/Smed_0920 [lolD] + Smed_0919 [lolC_E_F]/Smed_3748 [lolC_E_F] (relation type not given)
- Putrescine is linked to the complex of Smed_0313 [potI] + Smed_0311 [potG] + Smed_0310 [potF] + Smed_0312 [potH] (relation type not given)
- Lipopolysaccharide is linked to the complex of Smed_0016 [lptB] + Smed_0764 [lptG] + Smed_0765 [lptF] (relation type not given)
- Heme is linked to the complex of Smed_3084 [ccmA] + Smed_3085 [ccmB] + Smed_3086 [ccmC] (relation type not given)
- Maltose/Maltodextrin is linked to Smed_2355 [malK] group (Smed_2355 [malK], Smed_3324 [malK], Smed_4645 [malK], Smed_4396 [malK], Smed_3400 [malK], Smed_3809 [malK], Smed_4163 [malK], Smed_2142 [msmX], Smed_3588 [msmX], Smed_4552 [msmX], Smed_1725 [msmX], Smed_3167 [msmX], Smed_4976 [msmX], Smed_2161 [msmX], Smed_2160 [msmX], Smed_2423 [msmX], Smed_4327 [msmX], Smed_2311 [msmX], Smed_2694 [msmX], Smed_2066 [msmX], Smed_2947 [msmX], Smed_4289 [msmX], Smed_5863 [msmX], Smed_4913 [msmX], Smed_5862 [msmX], Smed_5579 [msmX], Smed_0183 [msmX], Smed_2451 [msmX], Smed_2452 [msmX]) (relation type not given)
- Betaine/Choline/L-Proline is linked to the complex of Smed_1768 [proV]/Smed_2585 [proV]/Smed_2307 [proV] + Smed_2584 [proW]/Smed_2306 [proW]/Smed_0651 [proW] + Smed_1767 [proX] group (Smed_1767 [proX], Smed_2305 [proX], Smed_1959 [proX], Smed_3713 [proX], Smed_4889 [proX], Smed_0650 [proX], Smed_2583 [proX]) (relation type not given)
- Betaine/Choline/L-Proline is linked to the complex of Smed_4639 [opuA]/Smed_5105 [opuA] + Smed_4638 [opuBD] group (Smed_4638 [opuBD], Smed_4640 [opuBD], Smed_5104 [opuBD], Smed_5106 [opuBD]) + Smed_4637 [opuC]/Smed_5103 [opuC] (relation type not given)
- Galactose oligosaccharide/Cyclomaltodextrin/Maltodextrin is linked to Smed_2355 [malK] group (relation type not given)
- Hydroxyproline is linked to the complex of Smed_3868 [lhpP] + Smed_3867 [lhpM] + Smed_3865 [lhpO] + Smed_3866 [lhpN] (relation type not given)
- L-Valine/L-Leucine/L-Isoleucine is linked to the complex of Smed_2866 [livF] group (Smed_2866 [livF], Smed_2394 [livF], Smed_4221 [livF], Smed_5343 [livF]) + Smed_4220 [livG] group (Smed_4220 [livG], Smed_5344 [livG], Smed_2865 [livG], Smed_2395 [livG]) + Smed_2396 [livM] group (Smed_2396 [livM], Smed_2868 [livM], Smed_4219 [livM], Smed_5341 [livM]) + Smed_2397 [livH] group (Smed_2397 [livH], Smed_4218 [livH], Smed_5342 [livH], Smed_2867 [livH], Smed_0778 [livH]) + Smed_4217 [livK] group (Smed_4217 [livK], Smed_0538 [livK], Smed_1487 [livK], Smed_5345 [livK], Smed_2864 [livK], Smed_2392 [livK]) (relation type not given)
- Melibiose/Raffinose/Isomaltotriose is linked to the complex of Smed_2142 [msmX] group (Smed_2142 [msmX], Smed_3588 [msmX], Smed_4552 [msmX], Smed_1725 [msmX], Smed_3167 [msmX], Smed_4976 [msmX], Smed_2161 [msmX], Smed_2160 [msmX], Smed_2423 [msmX], Smed_4327 [msmX], Smed_2311 [msmX], Smed_2694 [msmX], Smed_2066 [msmX], Smed_2947 [msmX], Smed_4289 [msmX], Smed_5863 [msmX], Smed_4913 [msmX], Smed_5862 [msmX], Smed_5579 [msmX], Smed_0183 [msmX], Smed_2451 [msmX], Smed_2452 [msmX]) + Smed_4015 [msmG]/Smed_2948 [msmG]/Smed_3402 [msmG] + Smed_2949 [msmF]/Smed_4016 [msmF]/Smed_3403 [msmF] + Smed_3405 [msmE]/Smed_2950 [msmE]/Smed_4017 [msmE] (relation type not given)
- Lactose/L-Arabinose is linked to the complex of Smed_4132 [lacK] + Smed_4134 [lacG] + Smed_4135 [lacF] + Smed_4136 [lacE] (relation type not given)
- Mannitol/D-Sorbitol is linked to the complex of Smed_2355 [malK] group + Smed_2356 [smoG] + Smed_2357 [smoF] + Smed_2358 [smoE] (relation type not given)
- D-Methionine is linked to the complex of Smed_2785 [metN] + Smed_2784 [metI] + Smed_2783 [metQ] (relation type not given)
- Urea is linked to the complex of Smed_4188 [urtE] + Smed_4187 [urtD] + Smed_4186 [urtC] + Smed_4185 [urtB] + Smed_4184 [urtA] (relation type not given)
- Sucrose/Maltose/alpha,alpha-Trehalose is linked to the complex of Smed_0292 [aglE] + Smed_0296 [aglK] group (Smed_0296 [aglK], Smed_2142 [msmX], Smed_3588 [msmX], Smed_4552 [msmX], Smed_1725 [msmX], Smed_3167 [msmX], Smed_4976 [msmX], Smed_2161 [msmX], Smed_2160 [msmX], Smed_2423 [msmX], Smed_4327 [msmX], Smed_2311 [msmX], Smed_2694 [msmX], Smed_2066 [msmX], Smed_2947 [msmX], Smed_4289 [msmX], Smed_5863 [msmX], Smed_4913 [msmX], Smed_5862 [msmX], Smed_5579 [msmX], Smed_0183 [msmX], Smed_2451 [msmX], Smed_2452 [msmX]) + Smed_0294 [aglG] + Smed_0293 [aglF] (relation type not given)
- Oligopeptide is linked to the complex of Smed_4688 [oppF] + Smed_4687 [oppC] + Smed_4686 [oppB] + Smed_4685 [oppA] (relation type not given)
- Dipeptide/Heme/5-Aminolevulinate is linked to the complex of Smed_0333 [dppF] + Smed_0332 [dppD] + Smed_0331 [dppC] + Smed_0330 [dppB] + Smed_0329 [dppA] (relation type not given)
- alpha,alpha-Trehalose/Maltose is linked to the complex of Smed_3324 [malK] group (Smed_2355 [malK], Smed_3324 [malK], Smed_4645 [malK], Smed_4396 [malK], Smed_3400 [malK], Smed_3809 [malK], Smed_4163 [malK]) + Smed_4398 [thuG]/Smed_3810 [thuG] + Smed_3811 [thuF]/Smed_4397 [thuF] + Smed_4395 [thuE]/Smed_3812 [thuE] (relation type not given)
- Cellobiose is linked to Smed_2142 [msmX] group (relation type not given)
- alpha-1,5-L-Arabinobiose/alpha-1,5-L-Arabinotriose/alpha-1,5-L-Arabinotetraose is linked to Smed_2142 [msmX] group (relation type not given)
- Chitobiose is linked to Smed_2142 [msmX] group (relation type not given)
- Phospholipid is linked to the complex of Smed_1553 [mlaF] + Smed_1554 [mlaE] + Smed_1552 [mlaD] (relation type not given)
- D-Glucose/D-Mannose is linked to the complex of Smed_2142 [msmX] group + Smed_1726 [gtsC]/Smed_3168 [gtsC] + Smed_1727 [gtsB]/Smed_3169 [gtsB] + Smed_1728 [gtsA]/Smed_3170 [gtsA] (relation type not given)
- Adenosine/Inosine/Uridine is linked to the complex of Smed_3654 [bmpA] group (Smed_3654 [bmpA], Smed_3416 [bmpA], Smed_5338 [bmpA], Smed_1415 [bmpA], Smed_5873 [bmpA], Smed_4008 [bmpA]) + Smed_4010 [nupC] group (Smed_4010 [nupC], Smed_5334 [nupC], Smed_5876 [nupC], Smed_3657 [nupC], Smed_3339 [nupC], Smed_1416 [nupC]) + Smed_5336 [nupA] group (Smed_5336 [nupA], Smed_5874 [nupA], Smed_3655 [nupA], Smed_3337 [nupA], Smed_4011 [nupA], Smed_1418 [nupA]) + Smed_3338 [nupB] group (Smed_3338 [nupB], Smed_4009 [nupB], Smed_5875 [nupB], Smed_3656 [nupB], Smed_5335 [nupB], Smed_1417 [nupB]) (relation type not given)
- Zinc cation is linked to the complex of Smed_1696 [znuC] + Smed_1695 [znuB] + Smed_1697 [znuA] (relation type not given)
- Fe2+/Manganese is linked to the complex of Smed_2915 [sitB] + Smed_2917 [sitD] + Smed_2916 [sitC] + Smed_2914 [sitA] (relation type not given)
- L-Arabinose is linked to the complex of Smed_3601 [araG] + Smed_3602 [araH] + Smed_3600 [araF] (relation type not given)
- D-Xylose is linked to the complex of Smed_4465 [xylG] + Smed_4466 [xylH] + Smed_4467 [xylF] (relation type not given)
- AI-2/D-Ribose/D-Xylose is linked to the complex of Smed_4768 [rbsA] group (Smed_4768 [rbsA], Smed_4263 [rbsA], Smed_3228 [rbsA], Smed_3604 [rbsA], Smed_3041 [rbsA], Smed_5743 [rbsA], Smed_5319 [rbsA], Smed_2443 [rbsA], Smed_2474 [rbsA], Smed_3125 [rbsA], Smed_4113 [rbsA], Smed_4316 [rbsA], Smed_5263 [rbsA]) + Smed_5317 [rbsC] group (Smed_5317 [rbsC], Smed_4262 [rbsC], Smed_3229 [rbsC], Smed_3605 [rbsC], Smed_0344 [rbsC], Smed_5745 [rbsC], Smed_4767 [rbsC], Smed_3127 [rbsC], Smed_2473 [rbsC], Smed_4928 [rbsC], Smed_2442 [rbsC], Smed_4115 [rbsC], Smed_4114 [rbsC], Smed_0914 [rbsC], Smed_3040 [rbsC], Smed_5264 [rbsC], Smed_5318 [rbsC]) + Smed_4769 [rbsB] group (Smed_4769 [rbsB], Smed_4261 [rbsB], Smed_3603 [rbsB], Smed_3227 [rbsB], Smed_0343 [rbsB], Smed_3126 [rbsB], Smed_2475 [rbsB], Smed_5265 [rbsB], Smed_4318 [rbsB], Smed_3042 [rbsB], Smed_4112 [rbsB], Smed_5320 [rbsB], Smed_4930 [rbsB], Smed_5744 [rbsB], Smed_2444 [rbsB], Smed_0916 [rbsB]) (relation type not given)
- D-Galactofuranose is linked to the complex of Smed_4908 [ytfQ]/Smed_4740 [ytfQ] + Smed_4909 [ytfR]/Smed_4739 [ytfR] + Smed_4737 [ytfT] group (Smed_4737 [ytfT], Smed_4910 [ytfT], Smed_4911 [ytfT], Smed_4738 [ytfT]) (relation type not given)
- Biotin is linked to the complex of Smed_0502 [bioN] + Smed_0503 [bioM] + Smed_0501 [bioY] (relation type not given)
- D-Fructose is linked to the complex of Smed_0104 [frcA] + Smed_0103 [frcC] + Smed_0102 [frcB] (relation type not given)
- D-Rhamnose is linked to the complex of Smed_0226 [rhaT] + Smed_0228 [rhaQ] + Smed_0227 [rhaP] + Smed_0225 [rhaS] (relation type not given)
- Erythritol is linked to the complex of Smed_3768 [eryE] + Smed_3767 [eryF] + Smed_3770 [eryG] (relation type not given)
- Biotin is linked to Smed_0501 [bioY] (relation type not given)
- sn-Glycerol 3-phosphate is linked to the complex of Smed_3707 [ugpC] + Smed_3708 [ugpE] + Smed_3709 [ugpA] + Smed_3710 [ugpB] (relation type not given)
- myo-Inositol is linked to the complex of Smed_4267 [inositol transport system ATP-binding protein] + Smed_4266 [inositol transport system permease protein] + Smed_4065 [inositol transport system substrate-binding protein]/Smed_4268 [inositol transport system substrate-binding protein] (relation type not given)
- Glycerol is linked to the complex of Smed_2904 [glpS] + Smed_2907 [glpQ] + Smed_2906 [glpP] + Smed_2909 [glpV] + Smed_2905 [glpT] (relation type not given)

## Genes
- Smed_5896: sulfate ABC transporter, periplasmic sulfate-binding protein [K02048]
- Smed_4544: sulfate ABC transporter, periplasmic sulfate-binding protein [K23163]
- Smed_4543: sulfate ABC transporter, inner membrane subunit CysT [K02046]
- Smed_4542: sulfate ABC transporter, inner membrane subunit CysW [K02047]
- Smed_4541: sulfate ABC transporter, ATPase subunit [K02045; EC 7.3.2.3]
- Smed_5505: extracellular solute-binding protein, family 1 [K05772]
- Smed_5503: binding-protein-dependent transport systems inner membrane component [K05773]
- Smed_5504: ABC transporter related [K06857; EC 7.3.2.6]
- Smed_4859: taurine ABC transporter, periplasmic binding protein [K15551]
- Smed_4861: binding-protein-dependent transport systems inner membrane component [K15552]
- Smed_4860: ABC transporter related [K10831; EC 7.6.2.7]
- Smed_1129: aliphatic sulfonates family ABC transporter, periplsmic ligand-binding protein [K15553]
- Smed_1127: binding-protein-dependent transport systems inner membrane component [K15554]
- Smed_1128: ABC transporter related [K15555; EC 7.6.2.14]
- Smed_2821: molybdenum ABC transporter, periplasmic molybdate-binding protein [K02020]
- Smed_2822: molybdate ABC transporter, inner membrane subunit [K02018]
- Smed_2823: molybdate ABC transporter, ATPase subunit [K02017; EC 7.3.2.5]
- Smed_3752: extracellular solute-binding protein family 1 [K02012]
- Smed_3281: extracellular solute-binding protein family 1 [K02012]
- Smed_3961: conserved hypothetical ABC transporter periplasmic solute-binding protein [K02012]
- Smed_4877: extracellular solute-binding protein family 1 [K02012]
- Smed_1948: extracellular solute-binding protein family 1 [K02012]
- Smed_0327: extracellular solute-binding protein family 1 [K02012]
- Smed_3960: conserved hypothetical ABC transporter periplasmic solute-binding protein [K02012]
- Smed_4258: putative iron ABC transporter periplasmic solute-binding protein precursor [K02012]
- Smed_3753: binding-protein-dependent transport systems inner membrane component [K02011]
- Smed_3963: binding-protein-dependent transport systems inner membrane component [K02011]
- Smed_1947: binding-protein-dependent transport systems inner membrane component [K02011]
- Smed_0317: binding-protein-dependent transport systems inner membrane component [K02011]
- Smed_4879: binding-protein-dependent transport systems inner membrane component [K02011]
- Smed_3754: ABC transporter related [K02010; EC 7.2.2.7]
- Smed_1163: ABC transporter related [K02010; EC 7.2.2.7]
- Smed_1946: ABC transporter related [K02010; EC 7.2.2.7]
- Smed_4878: ABC transporter related [K02010; EC 7.2.2.7]
- Smed_3284: ABC transporter related [K02010; EC 7.2.2.7]
- Smed_3962: ABC transporter related [K02010; EC 7.2.2.7]
- Smed_3107: ABC transporter, periplasmic binding protein, thiB subfamily [K02064]
- Smed_3108: thiamine ABC transporter, inner membrane subunit [K02063]
- Smed_3109: ABC transporter, ATPase subunit, ThiQ subfamily [K02062; EC 7.6.2.15]
- Smed_0473: extracellular solute-binding protein family 1 [K11069]
- Smed_2168: putative periplasmic binding ABC transporter protein [K11069]
- Smed_3847: extracellular solute-binding protein family 1 [K11069]
- Smed_2170: binding-protein-dependent transport systems inner membrane component [K11070]
- Smed_3849: binding-protein-dependent transport systems inner membrane component [K11070]
- Smed_2169: binding-protein-dependent transport systems inner membrane component [K11071]
- Smed_3848: binding-protein-dependent transport systems inner membrane component [K11071]
- Smed_3850: spermidine/putrescine ABC transporter ATPase subunit [K11072; EC 7.6.2.11]
- Smed_2167: spermidine/putrescine ABC transporter ATPase subunit [K11072; EC 7.6.2.11]
- Smed_0310: extracellular solute-binding protein family 1 [K11073]
- Smed_0313: Ornithine carbamoyltransferase [K11074]
- Smed_0312: binding-protein-dependent transport systems inner membrane component [K11075]
- Smed_0311: spermidine/putrescine ABC transporter ATPase subunit [K11076; EC 7.6.2.16]
- Smed_1767: Substrate-binding region of ABC-type glycine betaine transport system [K02002]
- Smed_2305: Substrate-binding region of ABC-type glycine betaine transport system [K02002]
- Smed_1959: Substrate-binding region of ABC-type glycine betaine transport system [K02002]
- Smed_3713: Substrate-binding region of ABC-type glycine betaine transport system [K02002]
- Smed_4889: Substrate-binding region of ABC-type glycine betaine transport system [K02002]
- Smed_0650: Substrate-binding region of ABC-type glycine betaine transport system [K02002]
- Smed_2583: Substrate-binding region of ABC-type glycine betaine transport system [K02002]
- Smed_2584: binding-protein-dependent transport systems inner membrane component [K02001]
- Smed_2306: binding-protein-dependent transport systems inner membrane component [K02001]
- Smed_0651: binding-protein-dependent transport systems inner membrane component [K02001]
- Smed_1768: glycine betaine/L-proline ABC transporter, ATPase subunit [K02000; EC 7.6.2.9]
- Smed_2585: ABC transporter related [K02000; EC 7.6.2.9]
- Smed_2307: ABC transporter related [K02000; EC 7.6.2.9]
- Smed_4637: Substrate-binding region of ABC-type glycine betaine transport system [K05845]
- Smed_5103: Substrate-binding region of ABC-type glycine betaine transport system [K05845]
- Smed_4638: binding-protein-dependent transport systems inner membrane component [K05846]
- Smed_4640: binding-protein-dependent transport systems inner membrane component [K05846]
- Smed_5104: binding-protein-dependent transport systems inner membrane component [K05846]
- Smed_5106: binding-protein-dependent transport systems inner membrane component [K05846]
- Smed_4639: ABC transporter related [K05847; EC 7.6.2.9]
- Smed_5105: glycine betaine/L-proline ABC transporter, ATPase subunit [K05847; EC 7.6.2.9]
- Smed_2355: ABC transporter related [K10111; EC 7.5.2.-]
- Smed_3324: ABC transporter related [K10111; EC 7.5.2.-]
- Smed_4645: ABC transporter related [K10111; EC 7.5.2.-]
- Smed_4396: ABC transporter related [K10111; EC 7.5.2.-]
- Smed_3400: ABC transporter related [K10111; EC 7.5.2.-]
- Smed_3809: ABC transporter related [K10111; EC 7.5.2.-]
- Smed_4163: ABC transporter related [K10111; EC 7.5.2.-]
- Smed_2142: ABC transporter related [K10112; EC 7.5.2.-]
- Smed_3588: ABC transporter related [K10112; EC 7.5.2.-]
- Smed_4552: ABC transporter related [K10112; EC 7.5.2.-]
- Smed_1725: ABC transporter related [K10112; EC 7.5.2.-]
- Smed_3167: ABC transporter related [K10112; EC 7.5.2.-]
- Smed_4976: ABC transporter related [K10112; EC 7.5.2.-]
- Smed_2161: ABC transporter related [K10112; EC 7.5.2.-]
- Smed_2160: ABC transporter related [K10112; EC 7.5.2.-]
- Smed_2423: ABC transporter related [K10112; EC 7.5.2.-]
- Smed_4327: ABC transporter related [K10112; EC 7.5.2.-]
- Smed_2311: ABC transporter related [K10112; EC 7.5.2.-]
- Smed_2694: ABC transporter related [K10112; EC 7.5.2.-]
- Smed_2066: ABC transporter related [K10112; EC 7.5.2.-]
- Smed_2947: ABC transporter related [K10112; EC 7.5.2.-]
- Smed_4289: ABC transporter related [K10112; EC 7.5.2.-]
- Smed_5863: ABC transporter related [K10112; EC 7.5.2.-]
- Smed_4913: ABC transporter related [K10112; EC 7.5.2.-]
- Smed_5862: ABC transporter related [K10112; EC 7.5.2.-]
- Smed_5579: ABC transporter related [K10112; EC 7.5.2.-]
- Smed_0183: ABC transporter related [K10112; EC 7.5.2.-]
- Smed_2451: ABC transporter related [K10112; EC 7.5.2.-]
- Smed_2452: ABC transporter related [K10112; EC 7.5.2.-]
- Smed_3405: extracellular solute-binding protein family 1 [K10117]
- Smed_2950: extracellular solute-binding protein family 1 [K10117]
- Smed_4017: extracellular solute-binding protein family 1 [K10117]
- Smed_2949: binding-protein-dependent transport systems inner membrane component [K10118]
- Smed_4016: binding-protein-dependent transport systems inner membrane component [K10118]
- Smed_3403: binding-protein-dependent transport systems inner membrane component [K10118]
- Smed_4015: binding-protein-dependent transport systems inner membrane component [K10119]
- Smed_2948: binding-protein-dependent transport systems inner membrane component [K10119]
- Smed_3402: binding-protein-dependent transport systems inner membrane component [K10119]
- Smed_4136: extracellular solute-binding protein family 1 [K10188]
- Smed_4135: binding-protein-dependent transport systems inner membrane component [K10189]
- Smed_4134: binding-protein-dependent transport systems inner membrane component [K10190]
- Smed_4132: ABC transporter related [K10191]
- Smed_2358: extracellular solute-binding protein family 1 [K10227]
- Smed_2357: binding-protein-dependent transport systems inner membrane component [K10228]
- Smed_2356: binding-protein-dependent transport systems inner membrane component [K10229]
- Smed_0292: extracellular solute-binding protein family 1 [K10232]
- Smed_0293: binding-protein-dependent transport systems inner membrane component [K10233]
- Smed_0294: binding-protein-dependent transport systems inner membrane component [K10234]
- Smed_0296: ABC transporter related [K10235]
- Smed_4395: extracellular solute-binding protein family 1 [K10236]
- Smed_3812: extracellular solute-binding protein family 1 [K10236]
- Smed_3811: binding-protein-dependent transport systems inner membrane component [K10237]
- Smed_4397: binding-protein-dependent transport systems inner membrane component [K10237]
- Smed_4398: binding-protein-dependent transport systems inner membrane component [K10238]
- Smed_3810: binding-protein-dependent transport systems inner membrane component [K10238]
- Smed_4473: putative sugar uptake ABC transporter periplasmic solute-binding protein precursor [K10546]
- Smed_4475: Monosaccharide-transporting ATPase [K10547]
- Smed_4474: ABC transporter related [K10548; EC 7.5.2.-]
- Smed_1552: Mammalian cell entry related domain protein [K02067]
- Smed_1554: protein of unknown function DUF140 [K02066]
- Smed_1553: ABC transporter related [K02065]
- Smed_3654: basic membrane lipoprotein [K07335]
- Smed_3416: basic membrane lipoprotein [K07335]
- Smed_5338: basic membrane lipoprotein [K07335]
- Smed_1415: basic membrane lipoprotein [K07335]
- Smed_5873: basic membrane lipoprotein [K07335]
- Smed_4008: basic membrane lipoprotein [K07335]
- Smed_3338: inner-membrane translocator [K23535]
- Smed_4009: inner-membrane translocator [K23535]
- Smed_5875: inner-membrane translocator [K23535]
- Smed_3656: inner-membrane translocator [K23535]
- Smed_5335: inner-membrane translocator [K23535]
- Smed_1417: inner-membrane translocator [K23535]
- Smed_4010: inner-membrane translocator [K23536]
- Smed_5334: inner-membrane translocator [K23536]
- Smed_5876: inner-membrane translocator [K23536]
- Smed_3657: inner-membrane translocator [K23536]
- Smed_3339: inner-membrane translocator [K23536]
- Smed_1416: inner-membrane translocator [K23536]
- Smed_5336: ABC transporter related [K23537]
- Smed_5874: ABC transporter related [K23537]
- Smed_3655: ABC transporter related [K23537]
- Smed_3337: ABC transporter related [K23537]
- Smed_4011: ABC transporter related [K23537]
- Smed_1418: ABC transporter related [K23537]
- Smed_1728: extracellular solute-binding protein family 1 [K17315]
- Smed_3170: extracellular solute-binding protein family 1 [K17315]
- Smed_1727: binding-protein-dependent transport systems inner membrane component [K17316]
- Smed_3169: binding-protein-dependent transport systems inner membrane component [K17316]
- Smed_1726: binding-protein-dependent transport systems inner membrane component [K17317]
- Smed_3168: binding-protein-dependent transport systems inner membrane component [K17317]
- Smed_4769: periplasmic binding protein/LacI transcriptional regulator [K10439]
- Smed_4261: putative sugar uptake ABC transporter periplasmic solute-binding protein precursor [K10439]
- Smed_3603: putative ABC transporter periplasmic sugar-binding protein [K10439]
- Smed_3227: periplasmic binding protein/LacI transcriptional regulator [K10439]
- Smed_0343: periplasmic binding protein/LacI transcriptional regulator [K10439]
- Smed_3126: Monosaccharide-transporting ATPase [K10439]
- Smed_2475: Monosaccharide-transporting ATPase [K10439]
- Smed_5265: putative ABC transporter, periplasmic solute-binding protein [K10439]
- Smed_4318: periplasmic binding protein/LacI transcriptional regulator [K10439]
- Smed_3042: ABC-type sugar transport system periplasmic component-like protein [K10439]
- Smed_4112: putative sugar ABC transporter periplasmic sugar-binding protein ABC transporter [K10439]
- Smed_5320: putative ABC transporter [K10439]
- Smed_4930: putative sugar uptake ABC transporter periplasmic solute-binding protein precursor [K10439]
- Smed_5744: putative ABC transporter, periplasmic solute-binding protein [K10439]
- Smed_2444: putative periplasmic binding protein [K10439]
- Smed_0916: putative periplasmic binding ABC transporter protein [K10439]
- Smed_5317: inner-membrane translocator [K10440]
- Smed_4262: Monosaccharide-transporting ATPase [K10440]
- Smed_3229: Monosaccharide-transporting ATPase [K10440]
- Smed_3605: Monosaccharide-transporting ATPase [K10440]
- Smed_0344: Monosaccharide-transporting ATPase [K10440]
- Smed_5745: Monosaccharide-transporting ATPase [K10440]
- Smed_4767: Monosaccharide-transporting ATPase [K10440]
- Smed_3127: Monosaccharide-transporting ATPase [K10440]
- Smed_2473: Monosaccharide-transporting ATPase [K10440]
- Smed_4928: Monosaccharide-transporting ATPase [K10440]
- Smed_2442: Monosaccharide-transporting ATPase [K10440]
- Smed_4115: Monosaccharide-transporting ATPase [K10440]
- Smed_4114: Monosaccharide-transporting ATPase [K10440]
- Smed_0914: Monosaccharide-transporting ATPase [K10440]
- Smed_3040: Monosaccharide-transporting ATPase [K10440]
- Smed_5264: Monosaccharide-transporting ATPase [K10440]
- Smed_5318: inner-membrane translocator [K10440]
- Smed_4768: ABC transporter related [K10441; EC 7.5.2.7]
- Smed_4263: ABC transporter related [K10441; EC 7.5.2.7]
- Smed_3228: ABC transporter related [K10441; EC 7.5.2.7]
- Smed_3604: ABC transporter related [K10441; EC 7.5.2.7]
- Smed_3041: ABC transporter related [K10441; EC 7.5.2.7]
- Smed_5743: ABC transporter related [K10441; EC 7.5.2.7]
- Smed_5319: ABC transporter related [K10441; EC 7.5.2.7]
- Smed_2443: ABC transporter related [K10441; EC 7.5.2.7]
- Smed_2474: ABC transporter related [K10441; EC 7.5.2.7]
- Smed_3125: ABC transporter related [K10441; EC 7.5.2.7]
- Smed_4113: ABC transporter related [K10441; EC 7.5.2.7]
- Smed_4316: ABC transporter related [K10441; EC 7.5.2.7]
- Smed_5263: ABC transporter related [K10441; EC 7.5.2.7]
- Smed_3600: Monosaccharide-transporting ATPase [K10537]
- Smed_3602: Monosaccharide-transporting ATPase [K10538]
- Smed_3601: ABC transporter related [K10539; EC 7.5.2.12]
- Smed_4908: periplasmic binding protein/LacI transcriptional regulator [K23508]
- Smed_4740: periplasmic binding protein/LacI transcriptional regulator [K23508]
- Smed_4737: Monosaccharide-transporting ATPase [K23509]
- Smed_4910: Monosaccharide-transporting ATPase [K23509]
- Smed_4911: Monosaccharide-transporting ATPase [K23509]
- Smed_4738: Monosaccharide-transporting ATPase [K23509]
- Smed_4909: ABC transporter related [K10820; EC 7.5.2.9]
- Smed_4739: ABC transporter related [K10820; EC 7.5.2.9]
- Smed_4467: D-xylose ABC transporter, periplasmic substrate-binding protein [K10543]
- Smed_4466: inner-membrane translocator [K10544]
- Smed_4465: ABC transporter related [K10545; EC 7.5.2.10]
- Smed_0102: periplasmic binding protein/LacI transcriptional regulator [K10552]
- Smed_0103: Monosaccharide-transporting ATPase [K10553]
- Smed_0104: ABC transporter related [K10554]
- Smed_0225: rhamnose ABC transporter, periplasmic rhamnose-binding protein [K10559]
- Smed_0227: Monosaccharide-transporting ATPase [K10560]
- Smed_0228: Monosaccharide-transporting ATPase [K10561]
- Smed_0226: ABC transporter related [K10562; EC 7.5.2.-]
- Smed_3770: periplasmic binding protein/LacI transcriptional regulator [K17202]
- Smed_3767: Monosaccharide-transporting ATPase [K17203]
- Smed_3768: ABC transporter related [K17204]
- Smed_4065: periplasmic binding protein/LacI transcriptional regulator [K17213]
- Smed_4268: periplasmic binding protein/LacI transcriptional regulator [K17213]
- Smed_4266: Monosaccharide-transporting ATPase [K17214]
- Smed_4267: ABC transporter related [K17215]
- Smed_2909: extracellular solute-binding protein family 1 [K17321]
- Smed_2906: binding-protein-dependent transport systems inner membrane component [K17322]
- Smed_2907: binding-protein-dependent transport systems inner membrane component [K17323]
- Smed_2904: ABC transporter related [K17324]
- Smed_2905: ABC transporter related [K17325]
- Smed_3710: extracellular solute-binding protein family 1 [K05813]
- Smed_3709: binding-protein-dependent transport systems inner membrane component [K05814]
- Smed_3708: binding-protein-dependent transport systems inner membrane component [K05815]
- Smed_3707: ABC transporter related [K05816; EC 7.6.2.10]
- Smed_0119: putative phosphate-binding periplasmic protein [K02040]
- Smed_0120: phosphate ABC transporter, inner membrane subunit PstC [K02037]
- Smed_0121: phosphate ABC transporter, inner membrane subunit PstA [K02038]
- Smed_0122: phosphate ABC transporter, ATPase subunit [K02036; EC 7.3.2.1]
- Smed_4667: phosphonate ABC transporter, periplasmic phosphonate-binding protein [K02044]
- Smed_4665: phosphonate ABC transporter, inner membrane subunit [K02042]
- Smed_4666: phosphonate ABC transporter, inner membrane subunit [K02042]
- Smed_4668: phosphonate ABC transporter, ATPase subunit [K02041; EC 7.3.2.2]
- Smed_1108: cationic amino acid ABC transporter, periplasmic binding protein [K09969]
- Smed_2579: extracellular solute-binding protein family 3 [K09969]
- Smed_2098: extracellular solute-binding protein family 3 [K09969]
- Smed_1107: polar amino acid ABC transporter, inner membrane subunit [K09970]
- Smed_6438: polar amino acid ABC transporter, inner membrane subunit [K09970]
- Smed_2099: binding-protein-dependent transport systems inner membrane component [K09970]
- Smed_2100: polar amino acid ABC transporter, inner membrane subunit [K09971]
- Smed_1106: polar amino acid ABC transporter, inner membrane subunit [K09971]
- Smed_6439: polar amino acid ABC transporter, inner membrane subunit [K09971]
- Smed_1105: ABC transporter related [K09972; EC 7.4.2.1]
- Smed_6440: ABC transporter related [K09972; EC 7.4.2.1]
- Smed_2846: ABC transporter related [K09972; EC 7.4.2.1]
- Smed_2101: ABC transporter related [K09972; EC 7.4.2.1]
- Smed_3136: extracellular solute-binding protein family 3 [K02424]
- Smed_3137: polar amino acid ABC transporter, inner membrane subunit [K10009]
- Smed_3138: ABC transporter related [K10010; EC 7.4.2.1]
- Smed_3868: extracellular solute-binding protein family 3 [K23061]
- Smed_3867: polar amino acid ABC transporter, inner membrane subunit [K23062]
- Smed_3866: polar amino acid ABC transporter, inner membrane subunit [K23063]
- Smed_3865: ABC transporter related [K23064; EC 7.4.2.1]
- Smed_4217: Extracellular ligand-binding receptor [K01999]
- Smed_0538: Extracellular ligand-binding receptor [K01999]
- Smed_1487: Extracellular ligand-binding receptor [K01999]
- Smed_5345: Extracellular ligand-binding receptor [K01999]
- Smed_2864: putative periplasmic binding ABC transporter protein [K01999]
- Smed_2392: Extracellular ligand-binding receptor [K01999]
- Smed_2397: inner-membrane translocator [K01997]
- Smed_4218: inner-membrane translocator [K01997]
- Smed_5342: inner-membrane translocator [K01997]
- Smed_2867: inner-membrane translocator [K01997]
- Smed_0778: inner-membrane translocator [K01997]
- Smed_2396: inner-membrane translocator [K01998]
- Smed_2868: inner-membrane translocator [K01998]
- Smed_4219: inner-membrane translocator [K01998]
- Smed_5341: inner-membrane translocator [K01998]
- Smed_4220: ABC transporter related [K01995]
- Smed_5344: ABC transporter related [K01995]
- Smed_2865: ABC transporter related [K01995]
- Smed_2395: ABC transporter related [K01995]
- Smed_2866: ABC transporter related [K01996]
- Smed_2394: ABC transporter related [K01996]
- Smed_4221: ABC transporter related [K01996]
- Smed_5343: ABC transporter related [K01996]
- Smed_2783: lipoprotein, YaeC family [K02073]
- Smed_2784: binding-protein-dependent transport systems inner membrane component [K02072]
- Smed_2785: ABC transporter related [K02071]
- Smed_4184: ABC transporter periplasmic solute-binding protein precursor [K11959]
- Smed_4185: inner-membrane translocator [K11960]
- Smed_4186: inner-membrane translocator [K11961]
- Smed_4187: ABC transporter related [K11962]
- Smed_4188: ABC transporter related [K11963]
- Smed_4685: extracellular solute-binding protein family 5 [K15580]
- Smed_4686: Alkaline phosphatase [K15581]
- Smed_4687: binding-protein-dependent transport systems inner membrane component [K15582]
- Smed_4688: ABC transporter related [K10823, K15583]
- Smed_0329: extracellular solute-binding protein family 5 [K12368]
- Smed_0330: Nickel-transporting ATPase [K12369]
- Smed_0331: binding-protein-dependent transport systems inner membrane component [K12370]
- Smed_0332: ABC transporter related [K12371]
- Smed_0333: ABC transporter related [K12372]
- Smed_3366: extracellular solute-binding protein family 5 [K13893]
- Smed_3365: binding-protein-dependent transport systems inner membrane component [K13894]
- Smed_3364: binding-protein-dependent transport systems inner membrane component [K13895]
- Smed_3363: ABC transporter related [K13896]
- Smed_1697: periplasmic solute binding protein [K09815]
- Smed_1695: ABC-3 protein [K09816]
- Smed_1696: ABC transporter related [K09817; EC 7.2.2.20]
- Smed_2914: periplasmic solute binding protein [K11604]
- Smed_2916: ABC-3 protein [K11605]
- Smed_2917: ABC-3 protein [K11606]
- Smed_2915: ABC transporter related [K11607]
- Smed_0501: BioY protein [K03523]
- Smed_0502: cobalt transport protein [K16783]
- Smed_0503: ABC transporter related [K16784; EC 7.6.2.-]
- Smed_4996: Capsule polysaccharide export protein-like protein [K10107]
- Smed_5003: ABC-2 type transporter [K09688]
- Smed_4994: ABC-2 type transporter [K09688]
- Smed_4995: ABC transporter related [K09689; EC 7.6.2.12]
- Smed_6188: ABC-2 type transporter, NodJ family [K09694]
- Smed_6187: nodulation ABC transporter NodI [K09695]
- Smed_0919: lipoprotein releasing system, transmembrane protein, LolC/E family [K09808]
- Smed_3748: protein of unknown function DUF214 [K09808]
- Smed_3747: ABC transporter related [K09810; EC 7.6.2.-]
- Smed_0920: ABC transporter related [K09810; EC 7.6.2.-]
- Smed_3087: Heme exporter protein D (CcmD) [K02196]
- Smed_3086: heme exporter protein CcmC [K02195]
- Smed_3085: heme exporter protein CcmB [K02194]
- Smed_3084: heme exporter protein CcmA [K02193; EC 7.6.2.5]
- Smed_0765: permease YjgP/YjgQ family protein [K07091]
- Smed_0764: permease YjgP/YjgQ family protein [K11720]
- Smed_0016: ABC transporter related [K06861; EC 7.5.2.5]
- Smed_2544: conserved hypothetical transmembrane protein [K09811]
- Smed_2543: cell division ATP-binding protein FtsE [K09812]
- Smed_4682: ABC transporter related [K11085; EC 7.5.2.6]
- Smed_3370: ABC transporter related [K11085; EC 7.5.2.6]
- Smed_0884: type I secretion system ATPase [K11004]
- Smed_0722: ABC transporter related [K24821]
- Smed_1542: ABC transporter related [K18893]
- Smed_1543: ABC transporter related [K18893]
- Smed_4390: type I secretion system ATPase [K12536]
- Smed_4713: type I secretion system ATPase [K12536]
- Smed_4936: ABC transporter domain protein [K02471]
